Organism: Brenneria goodwinii. Proteins placed by automatic annotation (unreviewed entries).

Member: glucuronate isomerase (EC 5.3.1.12). Genes: uxaC (BN1221_00525c, A0A0G4JQG9)
  D-glucuronate = D-fructuronate [RHEA:13049]
  aldehydo-D-galacturonate = keto-D-tagaturonate [RHEA:27702]
Member: tagaturonate reductase (EC 1.1.1.58). Genes: uxaB (BN1221_00914c, A0A0G4JRE9)
  D-altronate + NAD(+) = keto-D-tagaturonate + NADH + H(+) [RHEA:17813]
Member: mannonate dehydratase (EC 4.2.1.8). Genes: uxuA (BN1221_00358c, A0A0G4JPV0), uxuA (BN1221_00527c, A0A0G4JQD0)
  D-mannonate = 2-dehydro-3-deoxy-D-gluconate + H2O [RHEA:20097]
Member: glucuronate isomerase (EC 5.3.1.12). Genes: uxaC (BN1221_00915c, A0A0G4JS02)
  aldehydo-D-galacturonate = keto-D-tagaturonate [RHEA:27702]
  D-glucuronate = D-fructuronate [RHEA:13049]

Pathway: pentose and glucuronate interconversion (carbohydrate metabolism) in Brenneria goodwinii.
